L-histidine degradation into L-glutamate in Paraburkholderia silviterrae

Class: Amino-acid degradation. Proteins placed by automatic annotation (unreviewed entries).

Sub-pathway: N-formimidoyl-L-glutamate from L-histidine
Step 1 of 3: histidine ammonia-lyase (EC 4.3.1.3). Genes: hutH (EYW47_26885, A0A4R5M3M2)
  L-histidine = trans-urocanate + NH4(+) [RHEA:21232]
Step 3 of 3: imidazolonepropionase (EC 3.5.2.7). Genes: hutI (EYW47_37040, A0A4R5LYV4)
  4-imidazolone-5-propanoate + H2O = N-formimidoyl-L-glutamate [RHEA:23660]
